One subsystem of Path2Models BMID000000140639, a genome-scale metabolic model of Entamoeba dispar (strain ATCC PRA-260 / SAW760): 6 reactions and 7 genes.
The model assigns no subsystems; reactions are grouped by the KEGG pathway of their KEGG reaction, so a group may be only a fragment of its pathway. Arrows are two-way because the pipeline did not curate directions.

1. 3-Phosphoserine:2-oxoglutarate aminotransferase, EC 2.6.1.52
   2-oxoglutarate + O-phospho-L-serine <-> 3-phospho-hydroxypyruvate + L-glutamate  (intracellular)
   Genes: EDI_151280

2. 3-Phospho-D-glycerate:NAD+ 2-oxidoreductase, EC 1.1.1.95
   H(+) + NADH(2-) + 3-phospho-hydroxypyruvate <-> 3-phospho-D-glycerate + NAD(+)  (intracellular)
   Genes: EDI_314570

3. 2-Phospho-D-glycerate 2,3-phosphomutase, EC 5.4.2.1, 5.4.2.4
   3-phospho-D-glycerate <-> 2-phospho-D-glycerate  (intracellular)
   Genes: EDI_002540 or EDI_101620

4. ATP:(R)-glycerate 3-phosphotransferase, EC 2.7.1.31
   H(+) + 3-phospho-D-glycerate + ADP <-> D-glycerate + ATP  (intracellular)
   Genes: EDI_324220

5. L-threonine ammonia-lyase (2-oxobutanoate-forming), EC 4.3.1.19
   NH4(+) + 2-oxobutanoate <-> L-threonine zwitterion  (intracellular)
   Genes: EDI_012350 or EDI_127850

6. L-serine ammonia-lyase, EC 4.2.1.13, 4.3.1.15, 4.3.1.17, 4.3.1.19
   NH4(+) + pyruvate <-> L-serine  (intracellular)
   Genes: EDI_012350 or EDI_127850

Genes: EDI_002540, EDI_101620, EDI_324220, EDI_314570, EDI_151280, EDI_012350, EDI_127850

Subsystem: Glycine, serine and threonine metabolism